Thiamine biosynthesis in Candidate division WOR-3 bacterium

Genome GCA_020341755.1 (Other_Bacteria); 3 of 11 orthologous groups present.

- ThiC, 4-amino-2-methyl-5-hydroxymethylpyrimidine (HMP) synthase ThiC (COG0422; EC 4.1.99.17): JSW02_08080 (UCC11304.1, 417 aa)
- ThiE, Thiamine monophosphate synthase (COG0352; EC 2.5.1.3): JSW02_08115 (UCC11311.1, 325 aa)
- ThiL, Thiamine monophosphate kinase (COG0611; EC 2.7.4.16): JSW02_02665 (UCC12456.1, 317 aa)
Not found in this genome: ThiD (COG0351), ThiS (COG2104), ThiI (COG0301), ThiG (COG2022), ThiH (COG1060), ThiM (COG2145), ThiN (COG1564), ThiR (COG1992)
